A KEGG organism pathway
Organism: Leishmania enriettii (Eukaryotes > Protists > Euglenozoa > Kinetoplasts)
Genes are placed on KEGG's reference pathway by orthology. The organism may not use every step.

Genes:
* CUR178_02215 (94169486): ubiquitin-conjugating enzyme E2 R [K02207; EC 2.3.2.23]
* CUR178_02750 (94170010): ubiquitin-large subunit ribosomal protein L40e [K02927]
* CUR178_02765 (94170025): ubiquitin-large subunit ribosomal protein L40e [K02927]
* CUR178_00062 (94167365): ubiquitin-small subunit ribosomal protein S27Ae [K02977]
* CUR178_04819 (94172028): ubiquitin-small subunit ribosomal protein S27Ae [K02977]
* CUR178_06949 (94174109): S-phase kinase-associated protein 1 [K03094]
* CUR178_01074 (94168360): ubiquitin-activating enzyme E1 [K03178; EC 6.2.1.45]
* CUR178_05439 (94172639): ubiquitin-activating enzyme E1 [K03178; EC 6.2.1.45]
* CUR178_03103 (94170350): anaphase-promoting complex subunit 1 [K03348]
* CUR178_01153 (94168438): anaphase-promoting complex subunit 2 [K03349]
* CUR178_02977 (94170227): anaphase-promoting complex subunit 6 [K03353]
* CUR178_08298 (94175437): anaphase-promoting complex subunit 8 [K03355]
* CUR178_07928 (94175073): anaphase-promoting complex subunit 10 [K03357]
* CUR178_01234 (94168519): anaphase-promoting complex subunit 11 [K03358]
* CUR178_05656 (94172852): anaphase-promoting complex subunit 11 [K03358]
* CUR178_05014 (94172219): E3 ubiquitin-protein ligase RBX1 [K03868; EC 2.3.2.32]
* CUR178_06138 (94173322): E3 ubiquitin-protein ligase RBX1 [K03868; EC 2.3.2.32]
* CUR178_01416 (94168696): ubiquitin-conjugating enzyme E2 J2 [K04554; EC 2.3.2.23]
* CUR178_05070 (94172275): ubiquitin-conjugating enzyme E2 C [K06688; EC 2.3.2.23]
* CUR178_00886 (94168174): ubiquitin-conjugating enzyme E2 D [K06689; EC 2.3.2.23]
* CUR178_00378 (94167673): ubiquitin B/C [K08770]
* CUR178_03354 (94170599): ubiquitin-conjugating enzyme E2 B [K10574; EC 2.3.2.23]
* CUR178_02186 (94169457): ubiquitin-conjugating enzyme E2 H [K10576; EC 2.3.2.23]
* CUR178_08180 (94175321): ubiquitin-conjugating enzyme E2 I [K10577]
* CUR178_05025 (94172230): ubiquitin-conjugating enzyme E2 M [K10579; EC 2.3.2.34]
* CUR178_07967 (94175112): ubiquitin-conjugating enzyme E2 N [K10580; EC 2.3.2.23]
* CUR178_02054 (94169327): ubiquitin-conjugating enzyme E2 S [K10583; EC 2.3.2.23]
* CUR178_01009 (94168295): E3 ubiquitin-protein ligase TRIP12 [K10590; EC 2.3.2.26]
* CUR178_02229 (94169500): E3 ubiquitin-protein ligase TRIP12 [K10590; EC 2.3.2.26]
* CUR178_03733 (94170972): pre-mRNA-processing factor 19 [K10599; EC 2.3.2.27]
* CUR178_06815 (94173980): E3 ubiquitin-protein ligase synoviolin [K10601; EC 2.3.2.27]
* CUR178_04386 (94171604): ubiquitin-like 1-activating enzyme E1 A [K10684; EC 6.2.1.45]
* CUR178_08049 (94175194): ubiquitin-like 1-activating enzyme E1 B [K10685; EC 6.2.1.45]

Name of this pathway: Ubiquitin mediated proteolysis - Leishmania enriettii
KEGG pathway lenr04120
Class: Genetic Information Processing > Folding, sorting and degradation

Protein ubiquitination plays an important role in eukaryotic cellular processes. It mainly functions as a signal for 26S proteasome dependent protein degradation. The addition of ubiquitin to proteins being degraded is performed by a reaction cascade consisting of three enzymes, named E1 (ubiquitin activating enzyme), E2 (ubiquitin conjugating enzyme), and E3 (ubiquitin ligase). Each E3 has specificity to its substrate, or proteins to be targeted by ubiquitination. Many E3s are discovered in eukaryotes and they are classified into four types: HECT type, U-box type, single RING-finger type, and multi-subunit RING-finger type. Multi-subunit RING-finger E3s are exemplified by cullin-Rbx E3s and APC/C. They consist of a RING-finger-containing subunit (RBX1 or RBX2) that functions to bind E2s, a scaffold-like cullin molecule, adaptor proteins, and a target recognizing subunit that binds substrates.
